Purine and Pyrimidine Biosynthesis in Algoriella xinjiangensis XJ109
Subsystem of EMBL GEMs Algoriella xinjiangensis XJ109, a genome-scale metabolic model of Algoriella xinjiangensis XJ109. It holds 23 reactions and 17 genes.
The model file names no subsystems; reactions are grouped by the subsystem or pathway that their identifiers have in BiGG, VMH, KEGG or MetaCyc, so a group may be only a fragment of its pathway.

- L-Aspartate + GTP + IMP → N6-(1,2-Dicarboxyethyl)-AMP + GDP + 2 H+ + Phosphate in the cytosol. Adenylosuccinate synthase (EC 6.3.4.4), encoded by WP_092909625.1.
- N6-(1,2-Dicarboxyethyl)-AMP ⇌ AMP + Fumarate in the cytosol. Adenylsuccinate lyase (EC 4.3.2.2), encoded by WP_092909471.1.
- (S)-2-[5-Amino-1-(5-phospho-D-ribosyl)imidazole-4-carboxamido]succinate ⇌ 5-Amino-1-(5-Phospho-D-ribosyl)imidazole-4-carboxamide + Fumarate in the cytosol. Adenylosuccinate lyase (EC 4.3.2.2), encoded by WP_092909471.1.
- 10-Formyltetrahydrofolate + 5-Amino-1-(5-Phospho-D-ribosyl)imidazole-4-carboxamide ⇌ 5-Formamido-1-(5-phospho-D-ribosyl)imidazole-4-carboxamide + 5,6,7,8-Tetrahydrofolate in the cytosol. Phosphoribosylaminoimidazolecarboxamide formyltransferase (EC 2.1.2.3), encoded by WP_092908412.1.
- H2O + IMP ⇌ 5-Formamido-1-(5-phospho-D-ribosyl)imidazole-4-carboxamide in the cytosol. IMP cyclohydrolase (EC 3.5.4.10), encoded by WP_092908412.1.
- 10-Formyltetrahydrofolate + N1-(5-Phospho-D-ribosyl)glycinamide ⇌ N2-Formyl-N1-(5-phospho-D-ribosyl)glycinamide + H+ + 5,6,7,8-Tetrahydrofolate in the cytosol. Phosphoribosylglycinamide formyltransferase (EC 2.1.2.2), encoded by WP_092908413.1 or WP_092908671.1.
- ATP + N2-Formyl-N1-(5-phospho-D-ribosyl)glycinamide + L-Glutamine + H2O → ADP + 2-(Formamido)-N1-(5-phospho-D-ribosyl)acetamidine + L-Glutamate + H+ + Phosphate in the cytosol. Phosphoribosylformylglycinamidine synthase (EC 6.3.5.3), encoded by WP_092908419.1.
- ATP + 2-(Formamido)-N1-(5-phospho-D-ribosyl)acetamidine → ADP + 5-amino-1-(5-phospho-D-ribosyl)imidazole + 2 H+ + Phosphate in the cytosol. Phosphoribosylaminoimidazole synthase (EC 6.3.3.1), encoded by WP_092908415.1.
- L-Aspartate + Carbamoyl phosphate → N-Carbamoyl-L-aspartate + H+ + Phosphate in the cytosol. Aspartate carbamoyltransferase (EC 2.1.3.2), encoded by WP_092905953.1.
- (S)-Dihydroorotate + H2O ⇌ N-Carbamoyl-L-aspartate + H+ in the cytosol. Dihydroorotase (EC 3.5.2.3), encoded by WP_092905953.1.
- ATP + L-Glutamine + H2O + UTP → ADP + CTP + L-Glutamate + 2 H+ + Phosphate in the cytosol. CTP synthase (glutamine) (EC 6.3.4.2), encoded by WP_092907586.1.
- (S)-Dihydroorotate + Ubiquinone-8 → Orotate + Ubiquinol-8 in the cytosol. Dihydoorotic acid dehydrogenase (quinone8), encoded by WP_092906042.1.
- Orotidine 5'-phosphate + Diphosphate ⇌ Orotate + 5-Phospho-alpha-D-ribose 1-diphosphate in the cytosol. Orotate phosphoribosyltransferase (EC 2.4.2.10), encoded by WP_092910324.1.
- L-Glutamine + H2O + 5-Phospho-alpha-D-ribose 1-diphosphate → L-Glutamate + Diphosphate + 5-Phospho-beta-D-ribosylamine in the cytosol. Glutamine phosphoribosyldiphosphate amidotransferase (EC 2.4.2.14), encoded by WP_092908417.1.
- ATP + Glycine + 5-Phospho-beta-D-ribosylamine ⇌ ADP + N1-(5-Phospho-D-ribosyl)glycinamide + H+ + Phosphate in the cytosol. Phosphoribosylglycinamide synthase (EC 6.3.4.13), encoded by WP_092908411.1.
- (S)-Dihydroorotate + Menaquinone 8 → Menaquinol 8 + Orotate in the cytosol. Dihydroorotic acid (menaquinone-8), encoded by WP_092906042.1.
- (S)-Dihydroorotate + O2 → Hydrogen peroxide + Orotate in the cytosol. Dihydoorotic acid dehydrogenase  irreversible (EC 1.3.99.11), encoded by WP_092906042.1.
- H2O + IMP + NAD+ → H+ + NADH + Xanthosine 5'-phosphate in the cytosol. IMP dehydrogenase (EC 1.1.1.205), encoded by WP_092906463.1.
- ATP + Ammonium + Xanthosine 5'-phosphate → AMP + GMP + 2 H+ + Diphosphate in the cytosol. GMP synthase (EC 6.3.5.2), encoded by WP_092908110.1.
- DATP + GMP ⇌ DADP + GDP in the cytosol. Guanylate kinase  GMPdATP (EC 2.7.4.8), encoded by WP_092906273.1.
- ATP + L-Glutamine + H2O + Xanthosine 5'-phosphate → AMP + L-Glutamate + GMP + 2 H+ + Diphosphate in the cytosol. GMP synthase (EC 6.3.5.2), encoded by WP_092908110.1.
- H+ + Orotidine 5'-phosphate → CO2 + UMP in the cytosol. Orotidine-5'-phosphate decarboxylase (EC 4.1.1.23), encoded by WP_092910324.1.
- 5-amino-1-(5-phospho-D-ribosyl)imidazole-4-carboxylate + L-Aspartate + ATP → (S)-2-[5-Amino-1-(5-phospho-D-ribosyl)imidazole-4-carboxamido]succinate + ADP + H+ + Phosphate in the cytosol. Phosphoribosylaminoimidazolesuccinocarboxamide synthase (EC 6.3.2.6), encoded by WP_092908418.1.